Pentose and glucuronate interconversions - Microbacter sp. GSS18
KEGG pathway mica00040
Organism: Microbacter sp. GSS18 (Prokaryotes > Bacteria > Bacteroidota > Microbacter)
Derived from the reference map by orthology, which does not show that the pathway is active here.
Class: Metabolism > Carbohydrate metabolism

Glucuronate degradation, glucuronate => pyruvate + glyceraldehyde-3P (module M00061, complete in this genome)
Step 1: D-Glucuronate <=> D-Fructuronate (R01482, EC 5.3.1.12). Catalysed by glucuronate isomerase: uxaC (P0L94_16485).
Step 2: D-Fructuronate <=> D-Mannonate. D-Mannonate + NAD+ <=> D-Fructuronate + NADH + H+ (R02454, EC 1.1.1.57). Catalysed by fructuronate reductase: P0L94_16490.
Step 3: D-Mannonate <=> 2-Dehydro-3-deoxy-D-gluconate. D-Mannonate <=> 2-Dehydro-3-deoxy-D-gluconate + H2O (R05606, EC 4.2.1.8). Catalysed by mannonate dehydratase: P0L94_16505.
Step 4: 2-Dehydro-3-deoxy-D-gluconate <=> 2-Dehydro-3-deoxy-6-phospho-D-gluconate. ATP + 2-Dehydro-3-deoxy-D-gluconate <=> ADP + 2-Dehydro-3-deoxy-6-phospho-D-gluconate (R01541, EC 2.7.1.45). Catalysed by 2-dehydro-3-deoxygluconokinase: P0L94_15440.
Step 5: 2-Dehydro-3-deoxy-6-phospho-D-gluconate <=> Pyruvate + D-Glyceraldehyde 3-phosphate. 2-Dehydro-3-deoxy-6-phospho-D-gluconate <=> D-Glyceraldehyde 3-phosphate + Pyruvate (R05605, EC 4.1.2.14). Catalysed by 2-dehydro-3-deoxyphosphogluconate aldolase / (4S)-4-hydroxy-2-oxoglutarate aldolase: P0L94_15445.

Further reactions
  UDP-glucose <=> UDP-glucuronate. UDP-glucose + H2O + 2 NAD+ <=> UDP-glucuronate + 2 NADH + 2 H+ (R00286, EC 1.1.1.22). Catalysed by UDPglucose 6-dehydrogenase: P0L94_08885.
  beta-D-Glucuronoside => D-Glucuronate. H2O + beta-D-Glucuronoside <=> D-Glucuronate + Alcohol (R01478, EC 3.2.1.31). Catalysed by beta-glucuronidase: uidA (P0L94_16495).
  Xylitol <=> D-Xylulose. Xylitol + NAD+ <=> D-Xylulose + NADH + H+ (R01896, EC 1.1.1.14). Catalysed by L-iditol 2-dehydrogenase: P0L94_09495, P0L94_12910.
  D-Xylulose <=> D-Xylulose 5-phosphate. ATP + D-Xylulose <=> ADP + D-Xylulose 5-phosphate (R01639, EC 2.7.1.17). Catalysed by xylulokinase: P0L94_10090, xylB (P0L94_12575).
  D-Glucose 1-phosphate => UDP-glucose. UTP + D-Glucose 1-phosphate <=> Diphosphate + UDP-glucose (R00289, EC 2.7.7.9). Catalysed by UTP--glucose-1-phosphate uridylyltransferase: galU (P0L94_01890).
  D-Galacturonate <=> D-Tagaturonate (R01983, EC 5.3.1.12). Catalysed by glucuronate isomerase: uxaC.
  3-Dehydro-L-gulonate => 3-Dehydro-L-gulonate 6-phosphate. 3-Dehydro-L-gulonate + ATP <=> 3-Dehydro-L-gulonate 6-phosphate + ADP (R07127, EC 2.7.1.53). Catalysed by L-xylulokinase: P0L94_15425.
  L-Xylulose <=> L-Xylulose 5-phosphate. ATP + L-Xylulose <=> ADP + L-Xylulose 5-phosphate (R01901, EC 2.7.1.53). Catalysed by L-xylulokinase: P0L94_15425.
  L-Xylulose <=> L-Xylulose 1-phosphate. ATP + L-Xylulose <=> ADP + L-Xylulose 1-phosphate (R01902, EC 2.7.1.5). Catalysed by rhamnulokinase: P0L94_11855.
  L-Xylulose 1-phosphate <=> Glycerone phosphate + Glycolaldehyde (R01785, EC 4.1.2.19). Catalysed by rhamnulose-1-phosphate aldolase: P0L94_16455.
  L-Xylulose <=> L-Lyxose (R01906, EC 5.3.1.-). Catalysed by L-rhamnose isomerase / sugar isomerase: rhaI (P0L94_11840).
  D-Xylose <=> D-Xylulose (R01432, EC 5.3.1.5). Catalysed by xylose isomerase: xylA (P0L94_12570).
  Xylitol => D-Xylose. Xylitol + Oxygen <=> D-Xylose + Hydrogen peroxide (R07152, EC 1.1.3.41). Catalysed by alditol oxidase: P0L94_11540.
  5-Dehydro-4-deoxy-D-glucuronate <=> (4S)-4,6-Dihydroxy-2,5-dioxohexanoate (R04383, EC 5.3.1.17). Catalysed by 4-deoxy-L-threo-5-hexosulose-uronate ketol-isomerase: kduI (P0L94_15435).
  D-Ribulose 5-phosphate <=> D-Xylulose 5-phosphate (R01529, EC 5.1.3.1). Catalysed by ribulose-phosphate 3-epimerase: rpe (P0L94_05260).
  D-Ribitol 5-phosphate <=> D-Ribulose 5-phosphate. D-Ribitol 5-phosphate + NADP+ <=> D-Ribulose 5-phosphate + NADPH + H+ (R01525, EC 1.1.1.405). Catalysed by ribitol-5-phosphate 2-dehydrogenase (NADP+) / D-ribitol-5-phosphate cytidylyltransferase: P0L94_08875.
  L-Arabinose <=> L-Ribulose (R01761, EC 5.3.1.4). Catalysed by L-arabinose isomerase: araA (P0L94_15315).
  L-Ribulose 5-phosphate <=> D-Xylulose 5-phosphate (R05850, EC 5.1.3.4). Catalysed by L-ribulose-5-phosphate 4-epimerase: P0L94_15305.
  D-Ribitol 5-phosphate <=> CDP-ribitol. CTP + D-Ribitol 5-phosphate <=> Diphosphate + CDP-ribitol (R02921, EC 2.7.7.40). Catalysed by ribitol-5-phosphate 2-dehydrogenase (NADP+) / D-ribitol-5-phosphate cytidylyltransferase: P0L94_08875.

Modules complete in this genome
  Glucuronate degradation, glucuronate => pyruvate + glyceraldehyde-3P (M00061)
